Metabolic network rhea_XANOR of Xanthomonas oryzae pv. oryzae (strain KACC10331 / KXO85): one group of reactions.

- transaldolase: beta-D-fructose 6-phosphate + D-erythrose 4-phosphate <=> D-glyceraldehyde 3-phosphate + D-sedoheptulose 7-phosphate [generic compartment 1]. Genes: XOO3649
- 1-deoxy-D-xylulose-5-phosphate synthase: D-glyceraldehyde 3-phosphate + H(+) + pyruvate <=> CO2 + 1-deoxy-D-xylulose 5-phosphate [generic compartment 1]. Genes: XOO2017

Group: Transferases: transferring aldehyde or ketonic groups (EC 2.2)
